# Photosynthesis > photophosphorylation > ATP synthase complex > assembly > assembly factor (CGL160)

Organism: Manihot esculenta
Source: MapMan bin assignment (MapMan store resource 540)

Genes assigned to this bin (2):
- LOC110609525 (protein CONSERVED ONLY IN THE GREEN LINEAGE 160, chloroplastic)
- LOC110616271 (protein CONSERVED ONLY IN THE GREEN LINEAGE 160, chloroplastic)

Identifier: 1.1.9.3.1
Parent bin: Photosynthesis > photophosphorylation > ATP synthase complex > assembly
